Fatty acid metabolism in Populus trichocarpa x Populus deltoides

Class: Lipid metabolism. Proteins placed by automatic annotation (unreviewed entries).

Member: long-chain-fatty-acid--CoA ligase (EC 6.2.1.3). Genes: A9PJY3
  a long-chain fatty acid + ATP + CoA = a long-chain fatty acyl-CoA + AMP + diphosphate [RHEA:15421]
